Carbohydrate-active enzymes of one genome, by CAZy family (locus or protein name [GenBank protein]).
Glycoside Hydrolases (GH) in 39 proteins; GlycosylTransferases (GT) in 36 proteins; Carbohydrate Esterases (CE) in 3 proteins; Carbohydrate-Binding Modules (CBM) in 8 proteins

GH1
  EYZ02_00995 [QBJ31601.1]
  EYZ02_18590 [QBJ34761.1]
  EYZ02_17875 [QBJ34628.1]
GH2
  EYZ02_06495 [QBJ32572.1]
GH3
  EYZ02_09940 (NagZ) [QBJ33180.1]
  EYZ02_13685 (BglX) [QBJ33854.1]
GH4
  EYZ02_15995 [QBJ34285.1]
  EYZ02_19230 [QBJ35396.1]
  EYZ02_20225 [QBJ35060.1]
GH8
  EYZ02_20030 (BcsZ) [QBJ35402.1]
  EYZ02_03775 [QBJ32102.1]
GH13
  EYZ02_08195 [QBJ32874.1]
  EYZ02_18335 (TreC) [QBJ34714.1]
GH19
  EYZ02_14350 [QBJ33980.1]
GH20
  EYZ02_06050 [QBJ32499.1]
GH23
  EYZ02_05645 [QBJ32430.1]
  EYZ02_16175 (MltF) [QBJ34318.1]
  EYZ02_10225 [QBJ33230.1]
  EYZ02_17450 [QBJ35380.1]
  EYZ02_01835 (MltC) [QBJ35214.1]
  EYZ02_10120 [QBJ33216.1]
GH23+CBM50+CBM50
  EYZ02_04265 (MltD) [QBJ32179.1]
GH24
  EYZ02_08430 [QBJ32916.1]
GH31
  EYZ02_20310 (YicI) [QBJ35073.1]
  EYZ02_13670 [QBJ33851.1]
GH32
  EYZ02_09245 [QBJ33053.1]
GH43
  EYZ02_16785 [QBJ34429.1]
GH73
  EYZ02_12775 (FlgJ) [QBJ33696.1]
GH77
  EYZ02_19480 [QBJ34927.1]
GH102
  EYZ02_16440 (MltA) [QBJ34367.1]
GH103
  EYZ02_04005 (MltB) [QBJ32144.1]
GH105
  EYZ02_15385 [QBJ34171.1]
GH127
  EYZ02_11580 [QBJ33482.1]
GH186
  EYZ02_06760 [QBJ32609.1]
GHnc
  EYZ02_12465 (MltG) [QBJ33640.1]
GT2
  EYZ02_06590 (PgaC) [QBJ32589.1]
  EYZ02_10360 [QBJ33250.1]
  EYZ02_03755 (BcsA) [QBJ32098.1]
  EYZ02_06765 (MdoH) [QBJ32610.1]
  EYZ02_20040 [QBJ35025.1]
  EYZ02_20500 [QBJ35107.1]
  EYZ02_08565 [QBJ32941.1]
GT2+GT25
  EYZ02_20515 [QBJ35110.1]
GT4
  EYZ02_13035 [QBJ33736.1]
  EYZ02_13030 [QBJ33735.1]
  EYZ02_00305 [QBJ31479.1]
GT5
  EYZ02_19500 (GlgA) [QBJ34930.1]
GT8
  EYZ02_00315 [QBJ31481.1]
GT9
  EYZ02_00330 [QBJ31483.1]
  EYZ02_00345 (RfaF) [QBJ31486.1]
  EYZ02_00340 (RfaC) [QBJ31485.1]
  EYZ02_00300 (RfaQ) [QBJ31478.1]
GT19
  EYZ02_16280 (LpxB) [QBJ34338.1]
GT26
  EYZ02_00825 [QBJ31573.1]
GT28
  EYZ02_16895 (MurG) [QBJ34449.1]
GT30
  EYZ02_00295 [QBJ31477.1]
GT35
  EYZ02_19505 [QBJ34931.1]
GT51
  EYZ02_04455 [QBJ32214.1]
  EYZ02_17530 [QBJ34563.1]
  EYZ02_16580 [QBJ34389.1]
  EYZ02_19340 [QBJ34900.1]
GT56
  EYZ02_00815 [QBJ31571.1]
GT73
  EYZ02_00325 (WaaZ) [QBJ31482.1]
GT83
  EYZ02_10375 [QBJ33253.1]
GT119
  EYZ02_16900 (FtsW) [QBJ34450.1]
  EYZ02_05860 (RodA) [QBJ32468.1]
GT120
  EYZ02_00820 [QBJ31572.1]
GT121
  EYZ02_00335 (RfaL) [QBJ31484.1]
GT122
  EYZ02_13020 [QBJ33733.1]
GTnc
  EYZ02_13015 [QBJ33732.1]
CE4+GH153
  EYZ02_06595 (PgaB) [QBJ32590.1]
CE9
  EYZ02_06020 [QBJ32493.1]
CE11
  EYZ02_16865 [QBJ34443.1]
CBM34+GH13
  EYZ02_15765 (MalZ) [QBJ34241.1]
CBM48+GH13
  EYZ02_19485 (GlgB) [QBJ34928.1]
  EYZ02_19490 (GlgX) [QBJ35397.1]
CBM50
  EYZ02_09535 (MepM) [QBJ33105.1]
  EYZ02_03980 (NlpD) [QBJ32140.1]
  EYZ02_11235 (LysM) [QBJ33414.1]
CBM50+CBM50
  EYZ02_02290 (AmiB) [QBJ31826.1]

Name of this entry: Hafnia alvei PCM_1220.